Pathway: Bacterial chemotaxis - Treponema primitia
KEGG pathway tpi02030
Organism: Treponema primitia (Prokaryotes > Bacteria > Spirochaetota > Treponema)
Genes are placed on KEGG's reference pathway by orthology. The organism may not use every step.
Class: Cellular Processes > Cell motility

Interactions and regulation (reference wiring, genes placed by orthology):
- Key: -> activation, -| inhibition, => induced expression, =| repressed expression, --- binding, -+- dissociation, ..> indirect effect, -/- lost interaction, ... state change.
- TREPR_2972 [cheA]/TREPR_1655 [cheA] -> TREPR_3361 [cheY]; TREPR_1659 [cheB]/TREPR_3012 [cheB] (phosphorylation)
- TREPR_1659 [cheB]/TREPR_3012 [cheB] -> TREPR_0052 [mcp] group (TREPR_0052 [mcp], TREPR_1705 [mcp], TREPR_3059 [mcp], TREPR_1664 [mcp], TREPR_1656 [mcp], TREPR_2978 [mcp], TREPR_2941 [mcp], TREPR_2733 [mcp], TREPR_2928 [mcp], TREPR_0699 [mcp], TREPR_0495 [mcp], TREPR_0494 [mcp], TREPR_0493 [mcp]) (demethylation, inhibition)
- TREPR_0052 [mcp] group -> the complex of TREPR_2936 [cheW]/TREPR_1661 [cheW]/TREPR_2971 [cheW] + TREPR_2972 [cheA]/TREPR_1655 [cheA]
- TREPR_3361 [cheY] ..> the complex of TREPR_2855 [fliN] + fliM_2/fliM_1/TREPR_1885 [fliM] + fliG/TREPR_1015 [fliG]
- the complex of TREPR_2855 [fliN] + fliM_2/fliM_1/TREPR_1885 [fliM] + fliG/TREPR_1015 [fliG] ..> the complex of TREPR_2861 [motA] + TREPR_2860 [motB]
- cheR/TREPR_1658 [cheR] -> TREPR_0052 [mcp] group (methylation, inhibition)
- TREPR_2970 [cheX] -| TREPR_3361 [cheY] (dephosphorylation)
- TREPR_2855 [fliN] -| TREPR_3361 [cheY] (dephosphorylation)
- D-Ribose -> TREPR_0266 [rbsB]/TREPR_0404 [rbsB]
- D-Galactose -> TREPR_0729 [mglB]

Genes:
- TREPR_0052: methyl-accepting chemotaxis protein [K03406]
- TREPR_1705: methyl-accepting chemotaxis protein [K03406]
- TREPR_3059: methyl-accepting chemotaxis sensory transducer [K03406]
- TREPR_1664: methyl-accepting chemotaxis protein [K03406]
- TREPR_1656: methyl-accepting chemotaxis sensory transducer [K03406]
- TREPR_2978: Mcp-2 [K03406]
- TREPR_2941: methyl-accepting chemotaxis protein [K03406]
- TREPR_2733: putative methyl-accepting chemotaxis protein [K03406]
- TREPR_2928: methyl-accepting chemotaxis protein [K03406]
- TREPR_0699: methyl-accepting chemotaxis protein [K03406]
- TREPR_0495: methyl-accepting chemotaxis protein [K03406]
- TREPR_0494: methyl-accepting chemotaxis protein [K03406]
- TREPR_0493: methyl-accepting chemotaxis protein [K03406]
- TREPR_0266: periplasmic sugar-binding protein [K10439]
- TREPR_0404: D-ribose-binding periplasmic protein [K10439]
- TREPR_0729: D-galactose-binding periplasmic protein (gbp) (d-galactose/d-glucose-binding protein) (ggbp) [K10540]
- TREPR_2972: chemotaxis protein CheA [K03407; EC 2.7.13.3]
- TREPR_1655: response regulator receiver domain protein [K03407; EC 2.7.13.3]
- TREPR_2936: purine-binding chemotaxis protein [K03408]
- TREPR_1661: conserved hypothetical protein [K03408]
- TREPR_2971: chemotaxis protein CheW [K03408]
- TREPR_3361: chemotaxis protein Chey [K03413]
- TREPR_2970: chemotaxis protein CheX [K03409]
- TREPR_1659: chemotaxis response regulator protein-glutamate methylesterase [K03412; EC 3.1.1.61, 3.5.1.44]
- TREPR_3012: chemotaxis response regulator protein-glutamate methylesterase [K03412; EC 3.1.1.61, 3.5.1.44]
- TREPR_1658: putative MCP methyltransferase, CheR-type [K00575; EC 2.1.1.80]
- cheR (TREPR_3013): CheR methyltransferase, SAM-binding domain protein [K00575; EC 2.1.1.80]
- TREPR_1015: putative flagellar motor switch protein FliG [K02410]
- fliG (TREPR_2557): flagellar motor switch protein FliG [K02410]
- fliM_2 (TREPR_2856): flagellar motor switch protein FliM [K02416]
- TREPR_1885: hypothetical protein [K02416]
- fliM_1 (TREPR_3134): flagellar motor switch protein FliM [K02416]
- TREPR_2855: flagellar motor switch protein FliY [K02417]
- TREPR_2861: chemotaxis protein PomA [K02556]
- TREPR_2860: chemotaxis protein MotB [K02557]
